Organism: Punica granatum
Source: MapMan bin assignment (PLAZA 5.0)

Genes assigned to this bin (2):
- PGR102G0507
- PGR142G4195

MapMan bin: Protein biosynthesis > ribosome biogenesis > large ribosomal subunit (LSU) > LSU processome > pre-60S ribosomal subunit nuclear export > NOC export complexes > component NOC2
Identifier: 17.1.2.2.2.1.2
Parent bin: Protein biosynthesis > ribosome biogenesis > large ribosomal subunit (LSU) > LSU processome > pre-60S ribosomal subunit nuclear export > NOC export complexes
